Glycolysis in Dichotomicrobium thermohalophilum

Class: Carbohydrate degradation. Proteins placed by automatic annotation (unreviewed entries).

Sub-pathway: D-glyceraldehyde 3-phosphate and glycerone phosphate from D-glucose
Step 2 of 4: glucose-6-phosphate isomerase (EC 5.3.1.9). Genes: pgi (BXY53_2459, A0A397PNR5)
  alpha-D-glucose 6-phosphate = beta-D-fructose 6-phosphate [RHEA:11816]
Step 4 of 4: fructose-bisphosphate aldolase (EC 4.1.2.13). Genes: BXY53_0589 (A0A397Q3M7)
  beta-D-fructose 1,6-bisphosphate = D-glyceraldehyde 3-phosphate + dihydroxyacetone phosphate [RHEA:14729]

Sub-pathway: D-glyceraldehyde 3-phosphate from glycerone phosphate
Step 1 of 1: triose-phosphate isomerase (EC 5.3.1.1). Genes: tpiA (BXY53_1557, A0A397QDX7)
  D-glyceraldehyde 3-phosphate = dihydroxyacetone phosphate [RHEA:18585]

Sub-pathway: pyruvate from D-glyceraldehyde 3-phosphate
Step 2 of 5: phosphoglycerate kinase (EC 2.7.2.3). Genes: pgk (BXY53_0588, A0A397Q316)
  (2R)-3-phosphoglycerate + ATP = (2R)-3-phospho-glyceroyl phosphate + ADP [RHEA:14801]
Step 3 of 5: phosphoglycerate mutase (2,3-diphosphoglycerate-dependent) (EC 5.4.2.11); phosphoglycerate mutase (2,3-diphosphoglycerate-independent) (EC 5.4.2.12). Genes: gpmA (BXY53_2680, A0A397PJF6)
  (2R)-2-phosphoglycerate = (2R)-3-phosphoglycerate [RHEA:15901]
Step 4 of 5: phosphopyruvate hydratase (EC 4.2.1.11). Genes: eno (BXY53_1615, A0A397Q7P0)
  (2R)-2-phosphoglycerate = phosphoenolpyruvate + H2O [RHEA:10164]
Step 5 of 5: pyruvate kinase (EC 2.7.1.40). Genes: BXY53_1808 (A0A397QEK3)
  pyruvate + ATP = phosphoenolpyruvate + ADP + H(+) [RHEA:18157]

Not placed at a step:
Other members. Genes: BXY53_1907 (A0A397QBD1)
